Gluconeogenesis in Streptomyces pacificus

Class: Carbohydrate biosynthesis. Proteins placed by automatic annotation (unreviewed entries).

Member: phosphoenolpyruvate carboxykinase (GTP) (EC 4.1.1.32). Genes: pckG (SCWH03_21300, A0A6A0AT67)
  oxaloacetate + GTP = phosphoenolpyruvate + GDP + CO2 [RHEA:10388]
Member: fructose-bisphosphatase (EC 3.1.3.11). Genes: glpX (SCWH03_20530, A0A6A0AU30)
  beta-D-fructose 1,6-bisphosphate + H2O = beta-D-fructose 6-phosphate + phosphate [RHEA:11064]
Member: glucose-6-phosphate isomerase (EC 5.3.1.9). Genes: pgi (SCWH03_14620, A0A6A0AUG5)
  alpha-D-glucose 6-phosphate = beta-D-fructose 6-phosphate [RHEA:11816]
Member: triose-phosphate isomerase (EC 5.3.1.1). Genes: tpiA (SCWH03_14590, A0A6A0ATM6)
  D-glyceraldehyde 3-phosphate = dihydroxyacetone phosphate [RHEA:18585]
